MapMan bin: Phytohormone action > abscisic acid > biosynthesis > xanthoxin oxidase molybdopterin sulfurase (ABA3)
Species: Manihot esculenta
Database: MapMan bin assignment (MapMan store resource 540)
Identifier: 11.1.1.6
Parent bin: Phytohormone action > abscisic acid > biosynthesis

Genes assigned to this bin (1):
- LOC110617318 (molybdenum cofactor sulfurase)
